Tetrahydrofolate interconversion in Fannyhessea vaginae DSM 15829

Class: One-carbon metabolism. Proteins placed by automatic annotation (unreviewed entries).

Member: formate--tetrahydrofolate ligase (EC 6.3.4.3). Genes: fhs (HMPREF0091_10494, F1T4A3)
  (6S)-5,6,7,8-tetrahydrofolate + formate + ATP = (6R)-10-formyltetrahydrofolate + ADP + phosphate [RHEA:20221]
Member: methylenetetrahydrofolate dehydrogenase (NADP(+)) (EC 1.5.1.5); methenyltetrahydrofolate cyclohydrolase (EC 3.5.4.9). Genes: folD (HMPREF0091_10496, F1T4A5)
  (6R)-5,10-methylene-5,6,7,8-tetrahydrofolate + NADP(+) = (6R)-5,10-methenyltetrahydrofolate + NADPH [RHEA:22812]
  (6R)-5,10-methenyltetrahydrofolate + H2O = (6R)-10-formyltetrahydrofolate + H(+) [RHEA:23700]
